serine racemization

Organism: Prunus persica
Source: PpersicaCyc enzyme list, placed on PMN pathways by enzyme name (computationally predicted pathway/genome database)

Steps:
1. L-serine <=> D-serine (EC 5.1.1.10, 5.1.1.18; 5.1.1.18-RXN)
   enzyme: serine racemase, encoded by Prupe.5G097600, Prupe.5G097800

Genes (2): Prupe.5G097600, Prupe.5G097800

Identifier: PWY-8140
Pathway class: Other Amino Acid Biosynthesis
Evidence in the reference record: experimental
